MapMan bin: Photosynthesis > photophosphorylation > photosystem I > PS-I complex > component PsaD
Species: Tarenaya hassleriana
Database: MapMan bin assignment (PLAZA 5.0)
Identifier: 1.1.4.2.4
Parent bin: Photosynthesis > photophosphorylation > photosystem I > PS-I complex

Genes assigned to this bin (2):
- THA.LOC104815937
- THA.LOC104801241
